A KEGG organism pathway
Organism: Tupaia chinensis (Chinese tree shrew) (Eukaryotes > Animals > Mammals > Scandentia)
Derived from the reference map by orthology, which does not show that the pathway is active here.

Interactions and regulation (reference wiring, genes placed by orthology)
  L-Adrenaline activates ADRB1/ADRB2.
  ADRB1/ADRB2 activates GNAS/102501321 [GNAS].
  GNAS/102501321 [GNAS] activates ADCY5/ADCY6.
  ADCY5/ADCY6 activates 3',5'-Cyclic AMP.
  3',5'-Cyclic AMP activates PRKACA/PRKACB.
  PRKACA/PRKACB activates CREB1 and KCNMA1.
  CREB1 induces expression of REN.
  L-Noradrenaline activates ADRB1/ADRB2.
  Prostaglandin E2 activates PTGER2/PTGER4.
  PTGER2/PTGER4 activates GNAS/102501321 [GNAS].
  Adenosine activates ADORA1.
  ADORA1 activates GNAI2/GNAI3/GNAI1.
  GNAI2/GNAI3/GNAI1 inhibits ADCY5/ADCY6.
  ADCYAP1 activates ADCYAP1R1.
  ADCYAP1R1 activates GNAS/102501321 [GNAS].
  AQP1 indirectly activates PTGER2/PTGER4.
  Calcium cation inhibits ADCY5/ADCY6.
  EDN1/EDN2/EDN3 activates EDNRA.
  EDNRA activates GNAQ.
  EDNRA inhibits KCNJ2.
  GNAQ activates PLCB3 group (PLCB3, PLCB4, PLCB1, PLCB2).
  PLCB3 group activates D-myo-Inositol 1,4,5-trisphosphate.
  D-myo-Inositol 1,4,5-trisphosphate activates ITPR1/ITPR2/ITPR3.
  AGTR1 activates Angiotensin II.
  AGTR1 activates GNAQ.
  Calcium cation activates PDE1C/PDE1A/PDE1B and CALML6 group (CALML6, CALM1, CALML3, CALML5, CALML4, CALM3, CALM2, CALMODULIN, 102484707 [CALM], 102485493 [CALM]).
  CALML6 group activates PPP3CB group (PPP3CB, PPP3CA, PPP3CC, PPP3R1, PPP3R2).
  Nitric oxide activates GUCY1A2 group (GUCY1A2, GUCY1A1, GUCY1B1, 102485635 [GUCY1B]).
  GUCY1A2 group activates 3',5'-Cyclic GMP.
  3',5'-Cyclic GMP inhibits PDE3A/PDE3B.
  NPPA activates NPR1.
  NPR1 activates 3',5'-Cyclic GMP.

Genes
  102480658: angiotensin-converting enzyme-like [K01283; EC 3.4.15.1]
  102495265: angiotensin-converting enzyme-like [K01283; EC 3.4.15.1]
  CTSB (102483590): cathepsin B [K01363; EC 3.4.22.1]
  REN (102486665): renin [K01380; EC 3.4.23.15]
  CALML6 (102468681): calmodulin like 6 [K02183]
  CALM1 (102472462): calmodulin 1 [K02183]
  CALML3 (102475973): calmodulin-like protein 3 [K02183]
  CALML5 (102479773): calmodulin like 5 [K02183]
  CALML4 (102483795): calmodulin like 4 [K02183]
  102484707: neo-calmodulin-like [K02183]
  102485493: calmodulin-like [K02183]
  CALM3 (102493041): calmodulin 3 [K02183]
  CALM2 (102493190): calmodulin 2 [K02183]
  CALMODULIN (102495258): calmodulin-alpha [K02183]
  ADRB1 (102478713): adrenoceptor beta 1 [K04141]
  ADRB2 (102479303): adrenoceptor beta 2 [K04142]
  AGTR1 (102469571): angiotensin II receptor type 1 [K04166]
  EDNRA (102483438): endothelin receptor type A [K04197]
  PTGER2 (102492232): prostaglandin E receptor 2 [K04259]
  PTGER4 (102484098): prostaglandin E receptor 4 [K04261]
  ADORA1 (102474600): adenosine receptor A1 [K04265]
  PRKACA (102478525): protein kinase cAMP-activated catalytic subunit alpha [K04345; EC 2.7.11.11]
  PRKACB (102502506): protein kinase cAMP-activated catalytic subunit beta [K04345; EC 2.7.11.11]
  PPP3CB (102478627): protein phosphatase 3 catalytic subunit beta [K04348; EC 3.1.3.16]
  PPP3CA (102478870): protein phosphatase 3 catalytic subunit alpha [K04348; EC 3.1.3.16]
  PPP3CC (102480885): protein phosphatase 3 catalytic subunit gamma [K04348; EC 3.1.3.16]
  ADCYAP1R1 (102468831): pituitary adenylate cyclase-activating polypeptide type I receptor [K04587]
  GNAI2 (102475420): G protein subunit alpha i2 [K04630]
  GNAI3 (102476737): G protein subunit alpha i3 [K04630]
  GNAI1 (102479323): G protein subunit alpha i1 [K04630]
  GNAS (102489563): guanine nucleotide-binding protein G(s) subunit alpha isoforms XLas [K04632]
  102501321: guanine nucleotide-binding protein G(s) subunit alpha [K04632]
  GNAQ (102468263): G protein subunit alpha q [K04634]
  CACNA1D (102484770): calcium voltage-gated channel subunit alpha1 D [K04851]
  CACNA1F (102482779): calcium voltage-gated channel subunit alpha1 F [K04853]
  CACNA1S (102481015): calcium voltage-gated channel subunit alpha1 S [K04857]
  KCNMA1 (102471296): potassium calcium-activated channel subfamily M alpha 1 [K04936]
  ITPR1 (102473622): inositol 1,4,5-trisphosphate receptor type 1 [K04958]
  ITPR2 (102482868): inositol 1,4,5-trisphosphate receptor type 2 [K04959]
  ITPR3 (102475587): inositol 1,4,5-trisphosphate receptor type 3 [K04960]
  KCNJ2 (102498964): potassium voltage-gated channel subfamily J member 2 [K04996]
  CLCA1 (102496433): chloride channel accessory 1 [K05027]
  CLCA2 (102491755): chloride channel accessory 2 [K05028]
  CLCA4 (102495616): chloride channel accessory 4 [K05030]
  EDN3 (102486371): endothelin-3 [K05227]
  ADCYAP1 (102471415): pituitary adenylate cyclase-activating polypeptide [K05262]
  PLCB3 (102472532): phospholipase C beta 3 [K05858; EC 3.1.4.11]
  PLCB4 (102476196): phospholipase C beta 4 [K05858; EC 3.1.4.11]
  PLCB1 (102477438): phospholipase C beta 1 [K05858; EC 3.1.4.11]
  PLCB2 (102492903): phospholipase C beta 2 [K05858; EC 3.1.4.11]
  CREB1 (102500092): cAMP responsive element binding protein 1 [K05870]
  PPP3R1 (102474096): protein phosphatase 3 regulatory subunit B, alpha [K06268]
  PPP3R2 (102478386): protein phosphatase 3 regulatory subunit B, beta [K06268]
  ADCY5 (102490639): adenylate cyclase 5 [K08045; EC 4.6.1.1]
  ADCY6 (102468478): adenylate cyclase 6 [K08046; EC 4.6.1.1]
  AGT (102471092): angiotensinogen [K09821]
  AQP1 (102468141): aquaporin 1 (Colton blood group) [K09864]
  GUCY1A2 (102469297): guanylate cyclase 1 soluble subunit alpha 2 [K12318; EC 4.6.1.2]
  GUCY1A1 (102483882): guanylate cyclase 1 soluble subunit alpha [K12318; EC 4.6.1.2]
  102485635: guanylate cyclase soluble subunit beta-2 [K12319; EC 4.6.1.2]
  GUCY1B1 (102488370): guanylate cyclase 1 soluble subunit beta [K12319; EC 4.6.1.2]
  NPR1 (102482734): natriuretic peptide receptor 1 [K12323; EC 4.6.1.2]
  NPPA (102476150): natriuretic peptide A [K12334]
  PDE3B (102495517): phosphodiesterase 3B [K13296; EC 3.1.4.17]
  PDE1C (102485932): phosphodiesterase 1C [K13755; EC 3.1.4.17]
  PDE1A (102491040): phosphodiesterase 1A [K13755; EC 3.1.4.17]
  PDE1B (102494246): phosphodiesterase 1B [K13755; EC 3.1.4.17]
  ORAI1 (102475070): ORAI calcium release-activated calcium modulator 1 [K16056]
  EDN1 (102475703): endothelin 1 [K16366]
  EDN2 (102493932): endothelin-2 [K16367]
  PDE3A (102486057): phosphodiesterase 3A [K19021; EC 3.1.4.17]
  PRKG2 (102489899): protein kinase, cGMP-dependent, type II [K19477; EC 2.7.11.12]

This pathway is Renin secretion - Tupaia chinensis (Chinese tree shrew).
KEGG pathway tup04924
Class: Organismal Systems > Endocrine system
